Regulon: LOC101497757 targets (part 1 of 2)
Species: Cicer arietinum
Database: PlantRegMap
Product: dof zinc finger protein DOF5.6
Method: promoter scan with the factor's binding motif, no further support

Genes with the motif in their promoter (2886):
LOC101497624, LOC101493309, LOC101498760, LOC101495701, LOC101506826, TRNAF-GAA, LOC101510576, LOC101500381, LOC101510899, LOC101491651, LOC101515631, LOC101513410, LOC101504314, LOC101504784, LOC101506627, LOC101503850, LOC101489267, LOC101494057, LOC101492116, LOC101504850, LOC101490262, LOC101489756, LOC101492397, LOC101506720, LOC101499775,
LOC105852278, LOC101509177, LOC101502921, LOC101506157, LOC101494731, LOC101513367, LOC101507849, LOC105851960, LOC101490707, LOC101515163, LOC101492736, LOC101513768, LOC101494386, LOC101513800, LOC105852512, LOC101507618, LOC101499654, LOC101497524, LOC101505351, TRNAN-GUU, LOC101497616, LOC101512924, LOC101492029, LOC101501855, LOC101508132,
LOC101488898, LOC101504892, LOC101500312, LOC105851152, LOC101504462, LOC101490655, LOC101498195, LOC101511491, LOC101502996, LOC101494728, LOC101496088, LOC101507257, LOC101488959, LOC101514124, LOC101510383, LOC101491747, LOC101498401, LOC101511871, LOC101504403, LOC101489295, LOC101503012, LOC101508330, LOC101499273, LOC101509142, LOC101512795,
LOC101504200, LOC101507853, LOC101490028, LOC101504074, LOC101490973, LOC101502608, LOC101492513, LOC101502458, LOC101515167, LOC101500198, LOC105852255, LOC101505399, LOC101500126, LOC101506770, LOC101514525, LOC101490815, LOC105851758, LOC101490872, LOC101503336, LOC101493039, LOC101504155, LOC101510433, LOC101514412, LOC105852286, LOC101499150,
LOC101510363, LOC101495793, LOC101492611, LOC101515171, LOC101500752, LOC101502282, LOC101490979, LOC101495836, LOC101496372, LOC101489961, LOC105852833, LOC101499022, LOC101493789, LOC101514722, LOC101513201, LOC101502628, LOC101509249, LOC101497541, LOC101502786, LOC101503135, LOC101504198, LOC101492660, LOC101495687, LOC101489708, LOC101511009,
LOC101503046, LOC101509818, LOC105853004, LOC101495304, LOC101512330, TRNAI-AAU, LOC101506178, LOC101504613, LOC101502990, LOC101511423, LOC101490557, LOC101508415, LOC101510046, LOC101500614, LOC101513498, LOC105852935, LOC101491207, LOC101513678, LOC101514153, LOC101506245, LOC101500983, LOC101496326, LOC105852858, LOC101496882, LOC101513270,
LOC101498824, LOC101496872, LOC101514258, LOC101495692, LOC101514614, LOC101508198, LOC101503357, LOC101503346, LOC101511377, LOC101494514, LOC101511913, LOC101497823, LOC101506977, LOC101492457, LOC101509410, LOC101505362, LOC101508081, LOC101511856, LOC101503011, LOC101496197, LOC101494547, LOC101502356, LOC101497181, LOC101492210, LOC101506874,
LOC101491964, LOC101515099, LOC105852889, LOC101499788, LOC101502266, LOC105851961, LOC101504684, LOC105851650, LOC101508456, LOC101495345, LOC101495372, LOC101510404, LOC101512685, LOC101501219, LOC101498002, LOC101506202, LOC101512944, LOC101503131, LOC101510234, LOC101513954, LOC101493974, LOC101510983, LOC101492048, LOC101501013, LOC101506547,
LOC105852047, LOC101498756, LOC101496357, LOC101508230, LOC101501048, LOC101495817, LOC101513082, LOC101499359, LOC101500367, LOC101494009, LOC101492505, LOC101504279, LOC101493185, LOC101489520, LOC101493000, LOC101500405, LOC101499318, LOC101501085, LOC101489677, LOC101508468, LOC101503943, LOC101503252, LOC101510841, LOC101498165, LOC101503912,
LOC101498375, LOC101514755, LOC101499882, LOC101513749, LOC101505965, LOC101497841, LOC101489976, LOC101509882, LOC101503794, LOC101492033, LOC101515125, LOC101499461, LOC101491319, LOC101495344, LOC101490093, LOC101496890, LOC101502114, LOC101505916, LOC101507401, LOC101490308, LOC101514909, LOC101502136, LOC101492120, LOC101505824, LOC101491271,
LOC101488614, LOC101515016, LOC101513362, LOC101496340, LOC101504993, LOC105851920, LOC101492968, LOC101497856, LOC101499966, LOC101513554, LOC101499936, LOC101509782, LOC101497248, LOC101498595, LOC101513551, LOC101491736, LOC101504003, LOC101509347, LOC101491673, LOC101506393, LOC101490385, LOC101506478, LOC101510008, LOC101514322, LOC101495840,
LOC101509086, LOC101508675, LOC101515722, LOC101490528, LOC101512964, LOC101510170, LOC101500404, LOC101508474, LOC101491427, LOC101499013, LOC101495369, LOC101492108, LOC101509391, LOC101501093, LOC101492826, LOC101503532, LOC101502008, LOC101515118, LOC101496836, LOC101500473, LOC101509050, LOC101493538, LOC105851272, LOC101509722, LOC101501626,
LOC101514296, LOC101515783, LOC105852116, LOC101488544, LOC101498987, LOC101502303, LOC101508577, LOC101509707, LOC101513244, LOC101504090, LOC101514231, LOC101496600, LOC101493601, LOC101512522, LOC101505027, LOC101500658, LOC101500700, LOC101498039, LOC101491711, LOC101504660, LOC101493092, LOC105851975, LOC101488542, LOC101509746, LOC101512969,
LOC101496977, LOC101498314, LOC105852451, LOC101491999, LOC101503696, LOC101501727, LOC101506864, LOC101505081, LOC101494060, LOC101497506, LOC101492136, LOC101503889, LOC101497185, LOC101491769, LOC101490217, LOC101494203, LOC101503465, LOC101513118, LOC101489143, LOC101491783, LOC101506002, LOC101511868, LOC101509044, LOC101505974, LOC101514017,
LOC101495054, LOC101491097, LOC101512899, LOC101489067, LOC101490644, LOC101515032, LOC101501078, LOC101503285, LOC101499182, LOC101500015, LOC101498544, LOC105851918, LOC101493400, LOC101497743, LOC101496248, LOC101501888, LOC101514645, LOC101514551, LOC101497009, LOC101512819, LOC101506739, LOC101502133, LOC101491739, LOC101502110, LOC101489614,
LOC101497213, UGT88E10, LOC101501200, LOC101502730, LOC101498430, LOC101496516, LOC101508998, LOC105852183, LOC101506390, LOC101502386, LOC101509197, petA, LOC101506392, LOC101499135, LOC101515350, LOC101503022, LOC101488607, LOC101506950, LOC101500869, LOC101488606, LOC105851678, LOC105852495, LOC105852571, LOC101492715, LOC101498073,
LOC101495278, LOC101513660, LOC105852146, LOC101514233, LOC101496057, LOC105852842, LOC101505310, LOC101489403, LOC101507642, LOC101496860, LOC101496240, LOC101494925, LOC101494893, LOC101508074, LOC101495440, LOC101509603, LOC101493276, LOC105852312, LOC105853025, LOC101494178, LOC101501897, LOC101493207, LOC101515199, LOC105851219, LOC101502848,
LOC101497315, LOC101502700, LOC101508563, LOC101511445, LOC101495828, LOC101496162, LOC101493347, LOC101489245, LOC101490243, LOC101497770, LOC101511453, LOC101502149, LOC101509294, LOC101512364, LOC101503264, LOC101511775, LOC101493678, LOC101499485, LOC101501933, LOC101515111, LOC101489086, LOC101496510, LOC101498723, LOC101497564, LOC101506970,
LOC101491707, LOC101490562, LOC101509122, LOC101491484, LOC101508221, LOC101509024, LOC101502939, LOC101515458, LOC101503018, LOC101505283, LOC101515001, LOC101502546, LOC101502549, LOC101509108, LOC101510776, LOC101497332, LOC101500924, LOC105852133, LOC101514596, LOC101512389, LOC101501608, LOC101489795, LOC101514340, LOC101508931, LOC101498034,
LOC101508580, LOC101513780, LOC101507512, LOC101510127, LOC101497319, LOC101505286, LOC101498546, LOC101506699, LOC101511604, LOC101493634, LOC101497410, LOC101498647, LOC101501389, LOC101500533, LOC101493798, LOC101510535, LOC101495802, LOC101499661, UGT74K2, LOC101488965, LOC105852290, LOC101512757, LOC101515604, LOC101493126, LOC101504928,
LOC101509032, LOC101490600, LOC101508376, LOC101498111, LOC105851803, LOC101489546, LOC101504846, LOC101503212, LOC101489270, LOC101489130, LOC101492593, LOC101495613, LOC101513130, LOC101494665, LOC101498900, LOC101501874, LOC101498183, LOC101500880, LOC101497745, LOC105852541, LOC101492548, LOC101502144, LOC101501751, LOC101501788, LOC101508500,
LOC101510495, LOC101512258, LOC101505772, LOC101491059, LOC101505424, LOC101496384, LOC101491440, LOC101511997, LOC101508004, LOC101505240, LOC101500960, LOC101495519, LOC101494161, LOC101505098, LOC105852025, LOC101512848, LOC101499810, LOC101510767, LOC101513288, LOC101493776, LOC101503941, LOC101493026, LOC101503642, LOC101512338, LOC101494894,
LOC101499957, LOC105852097, LOC101503415, LOC101505585, LOC101499721, LOC101490354, LOC101499827, LOC101495914, LOC101490917, LOC101488958, LOC101508048, LOC101494274, LOC101496354, TRNAV-AAC, LOC101512728, LOC101499642, LOC101492565, LOC101501308, LOC101511683, LOC101506070, TRNAI-UAU, LOC101496780, LOC101499954, LOC101502121, LOC101496104,
TRNAY-GUA, LOC101513797, LOC105852613, LOC101488909, LOC101510519, LOC101502712, LOC101509145, LOC101495933, LOC101503891, LOC101490215, TRNAS-GCU, LOC101492065, LOC101515766, LOC101504736, LOC101497983, LOC101508665, LOC101489170, LOC101514985, LOC101493647, LOC105851529, LOC101514043, LOC101491839, LOC101493642, LOC101513591, LOC101503935,
LOC101502817, LOC101508011, LOC101513162, LOC101507422, LOC101502572, LOC101507282, LOC101504372, LOC101491465, LOC101512076, LOC101499272, LOC101499929, LOC101509619, LOC101491958, LOC101490292, LOC101496236, LOC101504674, LOC101493884, LOC101488774, LOC101500031, LOC101504115, LOC101506438, LOC101507708, LOC101515305, LOC101508477, LOC101509704,
LOC101499627, rpl33, LOC101489824, LOC101500414, LOC101490060, LOC101511971, LOC101502812, LOC101514771, LOC101514529, LOC105852319, LOC101502787, LOC101497543, LOC101514922, LOC101511418, LOC101509365, LOC105851588, LOC101506370, LOC101510206, LOC101496818, LOC101489896, LOC101496274, LOC101509564, LOC101501804, LOC101501509, LOC101509368,
LOC105851322, LOC101512995, LOC101503842, LOC101498954, LOC101496523, LOC101514850, LOC101513940, LOC105852136, LOC101500746, LOC101511638, LOC101489659, LOC105852425, LOC101515041, LOC101508689, LOC101512868, LOC101500183, LOC101504306, LOC101488215, LOC101489950, LOC101488287, LOC101506034, LOC101496246, LOC101508857, LOC101494492, LOC101498403,
LOC101490610, LOC101512471, LOC101506499, LOC101493980, LOC101497379, LOC101511747, LOC101503881, LOC101491412, LOC101510970, LOC101511958, LOC101496607, LOC101499879, LOC101504054, LOC101491661, LOC101506220, LOC101514248, LOC101506953, LOC101488624, LOC101512400, LOC101496081, LOC101508085, LOC101512887, LOC101505418, LOC101502211, TRNAW-CCA,
LOC101504781, LOC101513176, LOC101506617, LOC101502151, LOC101491402, LOC101491808, LOC101489158, LOC101508216, LOC101515612, LOC101499336, LOC101509503, LOC101507780, TRNAA-AGC, LOC101496637, LOC101496636, LOC101497545, LOC101514182, LOC101499312, LOC101503468, LOC101507757, LOC101507673, LOC101499852, LOC101515508, LOC101498268, LOC101513586,
LOC101497622, LOC101507640, LOC101496729, LOC101513322, LOC101497236, LOC101496597, LOC101514289, LOC101506108, LOC101510728, LOC101494193, LOC101514513, LOC101504534, LOC101493666, LOC101490995, LOC101505738, LOC101490581, LOC105852460, LOC101507012, LOC101495883, LOC101513526, LOC101506518, LOC101506278, LOC101511359, LOC101503684, LOC101493325,
LOC101497525, LOC101489326, LOC101510679, LOC101498477, LOC101503438, LOC101496204, LOC101511789, LOC101488784, LOC101500280, LOC101488284, LOC101511414, LOC101510091, LOC101488224, LOC101512931, LOC101492367, LOC101504113, LOC101497870, LOC101496429, LOC101491141, LOC101508588, LOC101500922, LOC101495016, LOC101509006, LOC101515723, LOC101509002,
LOC101510900, LOC101515062, LOC101495918, LOC101513842, LOC101496331, LOC101500410, LOC101503833, LOC101507611, LOC101512562, LOC101506839, LOC101501373, LOC101499453, LOC101499595, LOC101504250, LOC101500398, LOC101497646, LOC105851710, LOC105851963, LOC101512784, LOC101496606, LOC101488570, LOC101505406, LOC101495317, LOC101496034, LOC105851121,
LOC101514976, LOC101497273, LOC101500556, LOC101503058, LOC101514417, LOC101492292, LOC101512905, LOC101492910, LOC105852265, LOC101496200, LOC101497007, LOC105851401, LOC101509775, LOC101488998, LOC101490113, LOC105852975, LOC105852195, LOC101511562, LOC101497579, LOC101492747, LOC101491936, LOC101505171, LOC101498316, LOC101505845, LOC101494774,
LOC101499054, LOC101501870, LOC101493492, LOC101499813, LOC101513553, LOC101514807, LOC101507278, LOC101498874, LOC101513945, LOC101503718, LOC101504689, LOC101507899, LOC101507623, LOC101513315, LOC101490799, LOC101511218, LOC101503611, LOC101500656, LOC101492944, LOC101493740, LOC101505314, LOC101503190, LOC101489547, LOC101512099, LOC101490378,
LOC101508963, LOC101511153, LOC101497959, LOC101514353, LOC101490775, LOC101494846, LOC101489487, LOC101504085, LOC101503209, LOC101491166, LOC101489125, LOC101508300, LOC101493420, LOC101509348, LOC101511919, LOC101500560, LOC101504683, LOC101515097, LOC101488620, LOC101514361, LOC101500672, LOC101493193, LOC101502924, LOC101505321, LOC101513231,
LOC101500011, LOC101491679, LOC101498972, LOC101512643, LOC101503091, LOC101490617, LOC101505821, LOC101490112, LOC101507599, LOC101514824, LOC101502461, LOC101502991, LOC101498079, LOC101493164, LOC101508186, LOC101489842, LOC101497654, LOC101512294, LOC101497747, LOC101506158, LOC105852949, LOC101488933, LOC101495869, LOC101514990, LOC101504135,
LOC101489055, LOC101508453, LOC101503377, LOC101503772, LOC101504708, LOC101495428, LOC101508971, LOC101513401, LOC101493743, LOC101506621, LOC101489993, LOC101496580, LOC101510412, LOC101501778, LOC101496350, LOC101504227, LOC101505324, LOC101507747, LOC101497087, LOC101503849, LOC101496792, LOC101503876, LOC105852499, LOC101500065, LOC101495947,
LOC101488235, LOC101496270, LOC101508957, LOC101507987, LOC101513003, LOC101492739, LOC105851485, LOC101514980, LOC101510079, LOC101504295, LOC101493248, LOC105852358, LOC101513869, LOC105852522, LOC101515159, LOC101497965, TRNAL-CAA, LOC101496771, LOC101496652, LOC105851079, LOC101510102, LOC101505273, LOC101512563, LOC101491924, LOC101501024,
LOC101499088, LOC101511704, LOC101493697, LOC101496670, LOC101501412, LOC101488468, LOC101511636, LOC101507510, LOC105851551, LOC101515183, LOC101499822, LOC101501790, LOC101510142, LOC101513424, LOC101488322, LOC101497890, LOC101514165, LOC101507016, LOC101512006, LOC101497920, LOC101492795, LOC101497871, LOC101511465, LOC101505323, LOC101495951,
LOC101506570, LOC101504791, LOC101500991, LOC101491405, LOC101514259, LOC101512635, LOC101502926, LOC101512674, LOC101498505, LOC101508986, LOC101494887, LOC101506170, LOC101502741, LOC101509588, LOC101514523, LOC101507392, LOC101515623, LOC101488821, LOC101493198, LOC101497790, LOC101512371, LOC101510181, LOC101501968, LOC101499854, LOC101507584,
LOC101504608, LOC101492605, LOC101497457, LOC101503086, LOC101500002, LOC101493018, LOC101508615, LOC101498429, LOC101493475, LOC101499345, LOC101508694, LOC101515096, LOC101505139, LOC105851473, LOC101491329, LOC101514535, LOC101506546, LOC101509042, LOC101500584, LOC101493603, LOC101499866, LOC105851655, LOC101493552, LOC101500580, LOC101512168,
LOC101490580, LOC105853017, rps8, LOC101497078, LOC101495566, LOC101507791, LOC101506806, LOC101504385, LOC101502147, LOC101515786, LOC101494834, LOC101505376, LOC101501236, LOC101500920, LOC101492640, LOC101503078, LOC101512669, TRNAV-UAC, LOC101502099, LOC101507986, LOC101493529, LOC101514072, LOC101502324, LOC101496728, LOC101512978,
LOC101514196, LOC101493223, LOC101508824, LOC101494258, LOC101500750, LOC101495443, LOC101509244, LOC101512803, LOC101498738, LOC101509798, LOC101497365, LOC105851099, LOC101505680, LOC105851850, LOC101496688, LOC101492909, LOC101496671, LOC101495646, LOC101513220, LOC101510401, LOC101512206, LOC101497164, LOC101499594, LOC101509731, LOC101507426,
LOC101497155, LOC101494020, LOC101493171, LOC101505669, LOC101491330, LOC101508035, LOC101493522, LOC101512033, LOC101511625, LOC101493140, LOC101495671, LOC105852220, LOC105851993, LOC101496128, LOC101493633, LOC101512415, TRNAD-GUC, LOC101503384, LOC101501551, LOC101495096, LOC101489348, LOC105852264, LOC101493995, TRNAK-CUU, LOC101492081,
LOC101492046, LOC101503130, LOC101514968, LOC101489868, LOC101510505, LOC105851587, LOC101497606, LOC101510510, LOC101494689, LOC101497710, LOC101491234, LOC101495011, LOC101502620, TRNAS-UGA, LOC101511879, LOC101503166, LOC101499611, LOC101500619, LOC101505117, LOC101509351, LOC101489081, LOC101502770, LOC101513718, LOC101504980, LOC101513933,
LOC101501264, LOC101508205, LOC101508774, LOC101507520, LOC101515215, LOC101507231, LOC101490666, LOC105852010, LOC101493294, LOC105852851, LOC101508895, LOC101494812, LOC101504242, LOC101512940, LOC101512404, LOC101502533, LOC101490182, LOC105853078, LOC101489598, LOC101492154, LOC101500455, LOC101513973, LOC101513920, LOC101507746, LOC101491696,
LOC101511925, LOC101514386, LOC105851900, LOC101493695, LOC101489797, LOC101500878, LOC101491578, LOC101507470, LOC101503128, LOC101510392, LOC101489181, LOC101505836, LOC101505086, LOC101494401, LOC101511476, LOC101504116, LOC101504483, LOC101507961, LOC101497006, LOC101506551, LOC101504144, LOC101502443, LOC101513284, LOC101500925, LOC101497906,
LOC101495131, LOC101490127, LOC101508285, LOC101513327, LOC101499870, LOC101498124, LOC101500800, LOC101490126, LOC101510546, LOC101505248, LOC105853129, LOC101504626, LOC101489474, LOC101497211, LOC101506983, LOC105852543, LOC101506272, LOC101506004, LOC101506635, LOC101500851, LOC101504634, LOC101512658, LOC101510771, LOC101509330, LOC101490582,
LOC105852999, LOC101488657, LOC101514744, LOC101491363, LOC101507657, LOC101495974, LOC101508206, LOC101491028, LOC105853106, LOC101489964, LOC101497064, LOC101500661, LOC101514606, LOC101491583, LOC101503845, LOC101498349, LOC101509490, LOC101510382, LOC101509107, LOC101506270, LOC101505350, LOC101504838, LOC101511887, LOC105852233, LOC101500961,
LOC101495470, LOC101495381, LOC101496896, LOC101498982, LOC101511984, LOC101491100, LOC101507967, LOC101515327, LOC101490231, LOC101510954, LOC101507131, LOC101512847, LOC101514678, LOC101508541, LOC101515043, LOC105851076, LOC101506684, LOC101488754, LOC105852591, LOC101492110, LOC101494066, LOC101512906, LOC101493813, LOC101490534, LOC101489460,
LOC101492492, LOC101508421, LOC101515671, LOC101494593, LOC101496215, LOC101494903, LOC101511725, LOC101493653, LOC101498338, LOC101513959, LOC101514092, LOC101507574, LOC101492179, LOC101498419, LOC105852187, LOC101514945, LOC101512737, LOC101506541, LOC101494327, LOC105851594, LOC101504946, LOC101488997, LOC101498362, LOC101511111, LOC105852795,
LOC101500916, LOC101499034, LOC101498750, LOC101511325, LOC101494561, LOC101501382, LOC101498144, LOC101495330, LOC101490418, LOC101495115, LOC101510667, LOC101490353, LOC101489172, LOC101509906, LOC101505867, LOC101500470, LOC101512885, LOC101510747, LOC101512797, LOC101494683, TRNAV-CAC, LOC101511567, LOC101501956, LOC101495895, LOC101506342,
LOC101499395, LOC101499284, LOC101490393, LOC101490967, LOC101506032, LOC101506418, LOC101509308, LOC101515772, LOC101489507, LOC101502084, LOC101502794, LOC101489832, LOC101507296, LOC101506349, LOC101494762, LOC101494427, LOC101497755, LOC101491515, LOC101506327, LOC101509240, LOC101514261, LOC101515397, LOC101494913, LOC101507060, LOC101490441,
LOC101515729, LOC101494436, LOC101513841, LOC101503790, LOC101489093, LOC101509961, LOC101501980, LOC101498226, UGT73AC1, LOC101502745, LOC101511249, LOC105852866, LOC101501950, LOC101504510, LOC101500215, LOC101490337, LOC101506866, LOC101501204, LOC101496459, LOC101501227, LOC101507195, LOC101502727, LOC101495881, LOC101513792, LOC101504998,
LOC101511470, LOC101502999, LOC101505765, LOC101502688, LOC101513878, LOC101498367, LOC101498623, LOC101505049, LOC101509432, LOC101490063, LOC101489095, LOC101514696, LOC101506136, LOC101514608, LOC101513179, LOC101496648, LOC101501079, LOC101491565, LOC101497985, LOC101499652, LOC101502481, LOC101510474, LOC101502641, LOC105852782, LOC105851333,
LOC101503458, LOC101490881, LOC101492335, LOC101511219, LOC101515476, LOC101515426, LOC101489412, LOC101488330, TRNAL-AAG, LOC101512771, LOC101502553, LOC101498784, LOC101504445, LOC101507052, LOC101511610, LOC101506011, LOC101515341, LOC101491164, LOC101510641, LOC101489531, LOC101490724, LOC101494783, LOC101489971, LOC101496615, LOC101514382,
LOC101511166, LOC105852137, LOC101494420, LOC105852396, LOC101514338, LOC101492431, LOC101503079, LOC101488273, LOC101497608, LOC101508954, LOC101513279, LOC101504888, LOC101501777, LOC101509674, LOC101508579, LOC101509378, LOC101497788, LOC101508583, LOC101488929, LOC101514736, LOC101504673, LOC101490208, LOC101488605, LOC101491031, LOC101497178,
LOC101509027, LOC101509676, LOC101495048, LOC101513454, LOC101504734, LOC101489127, LOC101512729, LOC101498720, LOC101493591, LOC101492655, LOC101515402, LOC101507889, LOC101512367, LOC101488934, LOC101492493, LOC101503379, LOC101514768, LOC101512780, LOC101497507, LOC101499450, LOC101488602, LOC101506433, LOC101496383, LOC101495129, LOC101499176
